Organism: Chenggangzhangella methanolivorans CHL1, genome GCF_019797865.1 (Alphaproteobacteria); 4 of 12 orthologous groups of one pathway present.

- ArfB, 2-amino-5-formylamino-6-ribosylaminopyrimidin-4-one 5'-monophosphate deformylase (COG1402; EC 3.5.1.102): K6K41_RS11700 (WP_261405184.1, 269 aa)
- RibD2, 5-amino-6-(5-phosphoribosylamino)uracil reductase (COG1985; EC 1.1.1.193): K6K41_RS17345 (WP_261401552.1, 290 aa), K6K41_RS28460 (WP_261403313.1, 234 aa)
- RibE, 6,7-dimethyl-8-ribityllumazine synthase (COG0054; EC 2.5.1.78): K6K41_RS01050 (WP_261403577.1, 160 aa)
- RibC, Riboflavin synthase (COG0307; EC 2.5.1.9): K6K41_RS01055 (WP_261403578.1, 203 aa)
Not found in this genome: ribA (COG0807), gch3 (COG2429), RibD1 (COG0117), RibB (COG0108), RibCA (COG1731), RifK (COG1339), RibF1 (COG0196), RibL (COG0615)

Pathway or system: Riboflavin/FAD biosynthesis.
